A KEGG organism pathway
Organism: Caulobacter inopinatus (Prokaryotes > Bacteria > Alphaproteobacteria > Caulobacter)
Projected from a reference pathway through KEGG orthologs, so not all of it need apply to this organism.
Only part of this genome's gene assignments is listed here.

## Reactions
Palmitoyl-CoA => trans-Hexadec-2-enoyl-CoA. Palmitoyl-CoA + FAD <=> trans-Hexadec-2-enoyl-CoA + FADH2 (R01279, EC 1.3.99.-). Catalysed by acyl-CoA dehydrogenase: ABOZ73_16055.
Tetradecanoyl-CoA => trans-Tetradec-2-enoyl-CoA. Tetradecanoyl-CoA + FAD <=> trans-Tetradec-2-enoyl-CoA + FADH2 (R03990, EC 1.3.99.-). Catalysed by acyl-CoA dehydrogenase: ABOZ73_16055.
Lauroyl-CoA => 2-trans-Dodecenoyl-CoA. Lauroyl-CoA + FAD <=> 2-trans-Dodecenoyl-CoA + FADH2 (R03857, EC 1.3.99.-). Catalysed by acyl-CoA dehydrogenase: ABOZ73_16055.
Decanoyl-CoA => trans-Dec-2-enoyl-CoA. Decanoyl-CoA + FAD <=> trans-Dec-2-enoyl-CoA + FADH2 (R04754, EC 1.3.99.-). Catalysed by acyl-CoA dehydrogenase: ABOZ73_16055.
Octanoyl-CoA => trans-Oct-2-enoyl-CoA. Octanoyl-CoA + FAD <=> trans-Oct-2-enoyl-CoA + FADH2 (R03777, EC 1.3.99.-). Catalysed by acyl-CoA dehydrogenase: ABOZ73_16055.
Hexanoyl-CoA => trans-Hex-2-enoyl-CoA. Hexanoyl-CoA + FAD <=> trans-Hex-2-enoyl-CoA + FADH2 (R04751, EC 1.3.99.-). Catalysed by acyl-CoA dehydrogenase: ABOZ73_16055.
Butanoyl-CoA => Crotonoyl-CoA. Butanoyl-CoA + FAD <=> FADH2 + Crotonoyl-CoA (R01175, EC 1.3.99.-). Catalysed by acyl-CoA dehydrogenase: ABOZ73_16055.

The pathway described above: Fatty acid degradation - Caulobacter inopinatus
KEGG pathway ciw00071
Class: Metabolism > Lipid metabolism

## Modules complete in this genome
beta-Oxidation (M00087)
